A KEGG organism pathway
Organism: Gloeothece citriformis (Prokaryotes > Bacteria > Cyanobacteriota > Gloeothece)
Projected from a reference pathway through KEGG orthologs, so not all of it need apply to this organism.

[Reactions]
3-Chloro-2-methyldienelactone => 3-Chloro-2-methylmaleylacetate. 3-Chloro-2-methyldienelactone + H2O <=> 3-Chloro-2-methylmaleylacetate (R09220, EC 3.1.1.45). Catalysed by carboxymethylenebutenolidase: PCC7424_1212, PCC7424_1279, PCC7424_4626.
2-Chloro-5-methyl-cis-dienelactone => 2-Chloro-5-methylmaleylacetate. 2-Chloro-5-methyl-cis-dienelactone + H2O <=> 2-Chloro-5-methylmaleylacetate (R09222, EC 3.1.1.45). Catalysed by carboxymethylenebutenolidase: PCC7424_1212, PCC7424_1279, PCC7424_4626.

The pathway described above: Toluene degradation - Gloeothece citriformis
KEGG pathway cyc00623
Class: Metabolism > Xenobiotics biodegradation and metabolism
